Purine catabolism in Corynebacterium jeikeium Cj30184 10
Subsystem of AGORA2 Corynebacterium jeikeium Cj30184 10, a genome-scale metabolic model of Corynebacterium jeikeium Cj30184 10, version 2.01. It holds 10 reactions and 7 genes.

1. 5aizc decarboxylase (5AIZCDC), EC 4.1.1.21
   5-amino-1-(5-phospho-D-ribosyl)imidazole-4-carboxylate + H+ -> 5-amino-1-(5-phospho-D-ribosyl)imidazole + CO2  (cytosol)
   Genes: (JQ45_RS07145 and JQ45_RS07150) or JQ45_RS07150 or JQ45_RS07145
   MetaNetX MNXR81638

2. Adenosine Deaminase (ADA), EC 3.5.4.4
   Adenosine + H2O + H+ -> Inosine + Ammonium  (cytosol)
   Genes: JQ45_RS07280
   Rhea 24411; KEGG R01560; MetaNetX MNXR95432

3. Purine-Nucleoside Phosphorylase (Inosine) (PUNP5), EC 2.4.2.1, 2.4.2.15
   Inosine + phosphate <-> Hypoxanthine + alpha-D-Ribose 1-phosphate  (cytosol)
   Genes: JQ45_RS07225
   Rhea 27649; KEGG R01863; MetaNetX MNXR103347

4. Purine-Nucleoside Phosphorylase (Deoxyinosine) (PUNP6), EC 2.4.2.1, 2.4.2.4
   Deoxyinosine + phosphate <-> 2-Deoxy-D-ribose 1-phosphate + Hypoxanthine  (cytosol)
   Genes: JQ45_RS07225
   Rhea 27753; KEGG R02748; MetaNetX MNXR103348

5. Purine-Nucleoside Phosphorylase (Deoxyadenosine) (PUNP2), EC 2.4.2.1
   2-deoxyadenosine + phosphate <-> 2-Deoxy-D-ribose 1-phosphate + Adenine  (cytosol)
   Genes: JQ45_RS07225
   Rhea 27745; KEGG R02557; MetaNetX MNXR103344

6. Purine-Nucleoside Phosphorylase (Deoxyguanosine) (PUNP4), EC 2.4.2.1, 2.4.2.4
   Deoxyguanosine + phosphate <-> 2-Deoxy-D-ribose 1-phosphate + Guanine  (cytosol)
   Genes: JQ45_RS07225
   Rhea 27741; KEGG R01969; MetaNetX MNXR103346

7. Purine-Nucleoside Phosphorylase (Guanosine) (PUNP3), EC 2.4.2.1, 2.4.2.15
   Guanosine + phosphate <-> Guanine + alpha-D-Ribose 1-phosphate  (cytosol)
   Genes: JQ45_RS07225
   Rhea 13236; KEGG R02147; MetaNetX MNXR103345

8. adenosine hydrolase (ADNUC), EC 3.2.2.8
   Adenosine + H2O -> Adenine + D-ribose  (cytosol)
   Genes: JQ45_RS03610
   MetaNetX MNXR68287

9. 5-Nucleotidase (IMP) (NTD11), EC 3.1.3.5, 3.1.3.99
   H2O + IMP -> Inosine + phosphate  (cytosol)
   Genes: JQ45_RS10825
   Rhea 27721; KEGG R01126; MetaNetX MNXR102030

10. Xanthine phosphoribosyltransferase, reversible (XPPTr), EC 2.4.2.22, 2.4.2.8
   Diphosphate + Xanthosine 5-phosphate <-> 5-Phospho-alpha-D-ribose 1-diphosphate + Xanthine  (cytosol)
   Genes: JQ45_RS01135
   MetaNetX MNXR70076

Genes: JQ45_RS07145, JQ45_RS07150, JQ45_RS07280, JQ45_RS03610, JQ45_RS10825, JQ45_RS07225, JQ45_RS01135